Organism: Beta vulgaris subsp. vulgaris
Source: MapMan bin assignment (MapMan store resource 534)

Genes assigned to this bin (16):
bv1_006330_dnji, bv1_006500_ooma, bv1_015660_nghm, bv6_127340_nays, bv6_147350_uogt, bv7_176990_iyqa, bv7_177030_ccug, bv8_181650_ufgm, bv8_181660_cxha, bv8_181670_iegn, bv8_181680_fsos, bv8_198660_ngds, bv9_215800_rtik, bv9_216890_owfm, bv9_224210_jezc, bv_001360_xcys

MapMan bin: Protein homeostasis > proteolysis > cysteine-type peptidase activities > C1-class protease (Papain)
Identifier: 19.4.1.1
Parent bin: Protein homeostasis > proteolysis > cysteine-type peptidase activities
